UMP biosynthesis via de novo pathway in Sphingomonas aerophila

Class: Pyrimidine metabolism. Proteins placed by automatic annotation (unreviewed entries).

Sub-pathway: (S)-dihydroorotate from bicarbonate
Step 1 of 3: carbamoyl-phosphate synthase (glutamine-hydrolyzing) (EC 6.3.5.5); glutaminase (EC 3.5.1.2). Genes: carA (FHS94_000750, A0A7W9BB17)
  hydrogencarbonate + L-glutamine + 2 ATP + H2O = carbamoyl phosphate + L-glutamate + 2 ADP + phosphate + 2 H(+) [RHEA:18633]
  L-glutamine + H2O = L-glutamate + NH4(+) [RHEA:15889]
Step 1 of 3: carbamoyl-phosphate synthase (glutamine-hydrolyzing) (EC 6.3.5.5); carbamoyl-phosphate synthase (ammonia) (EC 6.3.4.16). Genes: carB (FHS94_000749, A0A7W9BB32)
  hydrogencarbonate + L-glutamine + 2 ATP + H2O = carbamoyl phosphate + L-glutamate + 2 ADP + phosphate + 2 H(+) [RHEA:18633]
  hydrogencarbonate + NH4(+) + 2 ATP = carbamoyl phosphate + 2 ADP + phosphate + 2 H(+) [RHEA:18029]
Step 2 of 3: aspartate carbamoyltransferase (EC 2.1.3.2). Genes: pyrB (FHS94_002331, A0A7W9BE00)
  carbamoyl phosphate + L-aspartate = N-carbamoyl-L-aspartate + phosphate + H(+) [RHEA:20013]

Sub-pathway: orotate from (S)-dihydroorotate (quinone route)
Step 1 of 1: dihydroorotate dehydrogenase (quinone) (EC 1.3.5.2). Genes: FHS94_002580 (A0A7W9BEF6)
  (S)-dihydroorotate + a quinone = orotate + a quinol [RHEA:30187]

Sub-pathway: UMP from orotate
Step 1 of 2: orotate phosphoribosyltransferase (EC 2.4.2.10). Genes: pyrE (FHS94_000526, A0A7W9EUJ2)
  orotidine 5'-phosphate + diphosphate = orotate + 5-phospho-alpha-D-ribose 1-diphosphate [RHEA:10380]
Step 2 of 2: orotidine-5'-phosphate decarboxylase (EC 4.1.1.23). Genes: pyrF (FHS94_000717, A0A7W9BBF2)
  orotidine 5'-phosphate + H(+) = UMP + CO2 [RHEA:11596]
